# Shigellosis - Rahnella inusitata
KEGG pathway riu05131
Organism: Rahnella inusitata (Prokaryotes > Bacteria > Enterobacteria > Rahnella)
The steps and any description are KEGG's general ones. This genome's genes are matched to them by orthology.
Class: Human Diseases > Infectious disease: bacterial

Shigellosis, or bacillary dysentery, is an intestinal infection caused by Shigella, a genus of enterobacteria. Shigella are potential food-borne pathogens that are capable of colonizing the intestinal epithelium by exploiting epithelial-cell functions and circumventing the host innate immune response. During basolateral entry into the host-cell cytoplasm, Shigella deliver a subset of effectors into the host cells through the type III secretion system. The effectors induce membrane ruffling through the stimulation of the Rac1-WAVE-Arp2/3 pathway, enabling bacterial entry into the epithelial cells. During multiplication within the cells, Shigella secrete another subset of effectors. VirG induces actin polymerization at one pole of the bacteria, allowing the bacteria to spread intracellularly and to infect adjacent cells. OspF, OspG and IpaH(9.8) downregulate the production of proinflammatory cytokines such as IL-8, helping bacteria circumvent the innate immune response.

Genes:
* I2123_11340: FliC/FljB family flagellin [K02406]
* I2123_02800: fimbrial protein [K07345]
* I2123_02855: fimbrial protein [K07345]
* I2123_03110: type 1 fimbrial protein [K07345]
* I2123_11675: type 1 fimbrial protein [K07345]
* I2123_22550: type 1 fimbrial protein [K07345]
* I2123_22570: type 1 fimbrial protein [K07345]
